Organism: Pseudomonas syringae pv. pisi str. 1704B. Proteins placed by automatic annotation (unreviewed entries).

Other members. Genes: PSYPI_12064 (F3G7N3)

Pathway: phosphatidylethanolamine biosynthesis (phospholipid metabolism) in Pseudomonas syringae pv. pisi str. 1704B.
